AMP biosynthesis via salvage pathway in Barrientosiimonas humi

Class: Purine metabolism. Proteins placed by automatic annotation (unreviewed entries).

Sub-pathway: AMP from ADP
Step 1 of 1: adenylate kinase (EC 2.7.4.3). Genes: adk (FB554_0370, A0A542X8W0)
  AMP + ATP = 2 ADP [RHEA:12973]

Sub-pathway: AMP from adenine
Step 1 of 1: adenine phosphoribosyltransferase (EC 2.4.2.7). Genes: apt (FB554_1315, A0A542XBG2)
  AMP + diphosphate = 5-phospho-alpha-D-ribose 1-diphosphate + adenine [RHEA:16609]
